# Photosynthesis > photophosphorylation > cytochrome b6/f complex > assembly

Organism: Chenopodium quinoa
Source: MapMan bin assignment (MapMan store resource 546)

Photosynthesis > photophosphorylation > cytochrome b6/f complex > assembly > CCB cytochrome b6 maturation system (system IV) (8):
aur62026532-ra aur62039449-ra aur62016029-ra aur62037820-ra aur62017434-ra aur62017669-ra aur62021234-ra aur62015206-ra

Photosynthesis > photophosphorylation > cytochrome b6/f complex > assembly > CCS cytochrome f/c6 maturation system (system II) (6):
aur62011361-ra, aur62015602-ra, aur62016700-ra, aur62026246-ra, aur62029313-ra, yp_009380179.1

Photosynthesis > photophosphorylation > cytochrome b6/f complex > assembly > assembly factor (HCF153) (2):
aur62026808-ra aur62037244-ra

Photosynthesis > photophosphorylation > cytochrome b6/f complex > assembly > assembly factor (HCF222) (2):
aur62009486-ra aur62023164-ra

Photosynthesis > photophosphorylation > cytochrome b6/f complex > assembly > assembly factor (HCF164) (2):
aur62009176-ra, aur62022050-ra

Photosynthesis > photophosphorylation > cytochrome b6/f complex > assembly > assembly factor (DAC) (2):
aur62029014-ra, aur62025165-ra

Identifier: 1.1.2.9
Parent bin: Photosynthesis > photophosphorylation > cytochrome b6/f complex
Child terms with annotated genes: Photosynthesis > photophosphorylation > cytochrome b6/f complex > assembly > CCB cytochrome b6 maturation system (system IV) (8); Photosynthesis > photophosphorylation > cytochrome b6/f complex > assembly > CCS cytochrome f/c6 maturation system (system II) (6); Photosynthesis > photophosphorylation > cytochrome b6/f complex > assembly > assembly factor (HCF153) (2); Photosynthesis > photophosphorylation > cytochrome b6/f complex > assembly > assembly factor (HCF222) (2); Photosynthesis > photophosphorylation > cytochrome b6/f complex > assembly > assembly factor (HCF164) (2); Photosynthesis > photophosphorylation > cytochrome b6/f complex > assembly > assembly factor (DAC) (2)
